Ligand: ICOSLG
Organism: Gallus gallus

Receptors in cell-cell communication lists:
- CD28 (T-cell-specific surface glycoprotein CD28 homolog): listed by ConnectomeDB2025; inferred from the human pair; PMID 21530327
- CTLA4: listed by ConnectomeDB2025; inferred from the human pair; PMID 21530327
- ICOS: listed by ConnectomeDB2025; inferred from the human pair; PMID 10617205